MapMan bin: Protein homeostasis > proteolysis > serine-type peptidase activities > S8-class protease (subtilisin) families > protease (SBT3)
Species: Spirodela polyrhiza
Database: MapMan bin assignment (MapMan store resource 545)
Identifier: 19.4.2.1.3
Parent bin: Protein homeostasis > proteolysis > serine-type peptidase activities > S8-class protease (subtilisin) families

Genes assigned to this bin (1):
- spipo1g0104500
